Type III secretion system in Sphingorhabdus SMR4y

Genome GCF_002218195.1 (Alphaproteobacteria); 1 of 37 orthologous groups present.

- MltE, Lytic murein transglycosylase or regulatory protein (may contain LysM/invasin domain), includes type III secretion system proteins IagB/IpgF/YsaH (COG0741): SPHFLASMR4Y_RS01710 (WP_236554105.1, 221 aa), SPHFLASMR4Y_RS04170 (WP_260807067.1, 580 aa), SPHFLASMR4Y_RS06480 (WP_089132828.1, 663 aa)
Not found in this genome: FlgN (COG3418), LcrH (COG6021), LcrQ (COG6030), SctA (COG6009), SctB (COG6010), SctD (COG6011), SctE (COG5613), SctF (COG6012), SctG (COG3126), SctI (COG6013), SctJ (COG4669), SctK (COG6014), SctL (COG1317), SctN (COG1157), SctO (COG6015), SctP (COG6016), SctQ (COG1886), SctR (COG4790), SctS (COG4794), SctT (COG4791), SctU (COG4792), SctV (COG4789), SctW (COG6017), SycN (COG6023), TyeA (COG6024), YlqH (COG2257), YopE (COG6025), YopH (COG5599), YopM (COG4886), YopP (COG6026), YopR (COG6028), YopT (COG6029), YscB (COG6020), YscE (COG6019), YscG (COG6018), YscX (COG6022)
